L-isoleucine biosynthesis in Kushneria sinocarnis

Class: Amino-acid biosynthesis. Proteins placed by automatic annotation (unreviewed entries).

Sub-pathway: 2-oxobutanoate from L-threonine
Step 1 of 1: threonine ammonia-lyase (EC 4.3.1.19). Genes: ilvA (C7446_0152, A0A420X0G6)
  L-threonine = 2-oxobutanoate + NH4(+) [RHEA:22108]

Sub-pathway: L-isoleucine from 2-oxobutanoate
Step 1 of 4: acetolactate synthase (EC 2.2.1.6). Genes: C7446_3015 (A0A420WST1), C7446_3014 (A0A420WT13)
  2 pyruvate + H(+) = (2S)-2-acetolactate + CO2 [RHEA:25249]
Step 2 of 4: ketol-acid reductoisomerase (NADP(+)) (EC 1.1.1.86); ketol-acid reductoisomerase [NAD(P)(+)] (EC 1.1.1.383). Genes: ilvC (C7446_3013, A0A420WT28)
  (2R)-2,3-dihydroxy-3-methylbutanoate + NADP(+) = (2S)-2-acetolactate + NADPH + H(+) [RHEA:22068]
  (2R,3R)-2,3-dihydroxy-3-methylpentanoate + NADP(+) = (S)-2-ethyl-2-hydroxy-3-oxobutanoate + NADPH + H(+) [RHEA:13493]
Step 3 of 4: dihydroxy-acid dehydratase (EC 4.2.1.9). Genes: ilvD (C7446_3219, A0A420WT49)
  (2R)-2,3-dihydroxy-3-methylbutanoate = 3-methyl-2-oxobutanoate + H2O [RHEA:24809]
  (2R,3R)-2,3-dihydroxy-3-methylpentanoate = (S)-3-methyl-2-oxopentanoate + H2O [RHEA:27694]
Step 4 of 4: branched-chain-amino-acid transaminase (EC 2.6.1.42). Genes: C7446_2709 (A0A420WTS3)
  L-isoleucine + 2-oxoglutarate = (S)-3-methyl-2-oxopentanoate + L-glutamate [RHEA:24801]
  L-leucine + 2-oxoglutarate = 4-methyl-2-oxopentanoate + L-glutamate [RHEA:18321]
  L-valine + 2-oxoglutarate = 3-methyl-2-oxobutanoate + L-glutamate [RHEA:24813]
